Pyruvate oxidation in Escherichia coli K-12 sub MG1655

Genome GCF_000005845.2 (Gammaproteobacteria); 6 of 10 orthologous groups present.

- AceF, Pyruvate/2-oxoglutarate dehydrogenase complex, dihydrolipoamide acyltransferase (E2) component (COG0508; EC 2.3.1.12): b0115 (NP_414657.1, 630 aa), b0727 (NP_415255.1, 405 aa)
- PorA, Pyruvate:ferredoxin oxidoreductase or related 2-oxoacid:ferredoxin oxidoreductase, alpha subunit (COG0674; EC 1.2.7.1): b1378 (NP_415896.1, 1174 aa)
- PorB, Pyruvate:ferredoxin oxidoreductase or related 2-oxoacid:ferredoxin oxidoreductase, beta subunit (COG1013; EC 1.2.7.1): b1378 (NP_415896.1, 1174 aa)
- PorG, Pyruvate:ferredoxin oxidoreductase or related 2-oxoacid:ferredoxin oxidoreductase, gamma subunit (COG1014; EC 1.2.7.1): b1378 (NP_415896.1, 1174 aa)
- PflD, Pyruvate-formate lyase (COG1882; EC 2.3.1.54): b0823 (NP_415344.1, 810 aa), b0903 (NP_415423.1, 760 aa), b3114 (YP_026205.1, 764 aa), b3951 (NP_418386.1, 765 aa)
- AceE, Pyruvate dehydrogenase complex, dehydrogenase (E1) component (COG2609; EC 1.2.4.1): b0114 (NP_414656.1, 887 aa)
Not found in this genome: AcoB (COG0022), AcoA (COG1071), PorD (COG1144), PDC1 (COG3961)
